MapMan bin: RNA biosynthesis > RNA polymerase II-dependent transcription > transcription termination > R-loop removal > plastidial DNA:RNA hybrid helicase (RHON1)
Species: Zostera marina
Database: MapMan bin assignment (PLAZA 5.0)
Identifier: 15.3.6.2.4
Parent bin: RNA biosynthesis > RNA polymerase II-dependent transcription > transcription termination > R-loop removal

Genes assigned to this bin (1):
- Zosma01g38970
